Path2Models BMID000000141879: Peptidoglycan biosynthesis
Organism: Psychrobacter cryohalolentis (strain K5)
15 reactions and 20 genes.
The model assigns no subsystems; reactions are grouped by the KEGG pathway of their KEGG reaction, so a group may be only a fragment of its pathway. Arrows are two-way because the pipeline did not curate directions.

1. UDP-N-acetylmuramoyl-L-alanyl-D-glutamyl-meso-2,6-diaminoheptanedioate:D-alanyl-D-alanine ligase(ADP-forming), EC 6.3.2.10, 6.3.2.15
   H(+) + UDP-N-acetylmuramoyl-L-alanyl-D-glutamyl-6-carboxy-L-lysyl-D-alanyl-D-alanine + ADP + phosphate <=> UDP-N-acetylmuramoyl-L-alanyl-D-gamma-glutamyl-meso-2,6-diaminoheptanedioate(4-) + ATP + D-alanyl-D-alanine  (intracellular)
   Genes: PCRYO_RS12170 [Pcryo_2376] or MetaCyc_GHE9_2426_MONOMER

2. D-alanine:D-alanine ligase (ADP-forming), EC 6.3.2.4
   H(+) + D-alanyl-D-alanine + ADP + phosphate <=> 2 D-alanine zwitterion + ATP  (intracellular)
   Genes: PCRYO_RS10380 [Pcryo_2030] or MetaCyc_GHE9_2072_MONOMER

3. UDP-N-acetylmuramoyl-L-alanyl-D-glutamyl-L-lysine:alanyl-D-alanine ligase (ADP-forming), EC 6.3.2.10
   H(+) + ADP + UDP-N-acetyl-alpha-D-muramoyl-L-alanyl-gamma-D-glutamyl-L-lysyl-D-alanyl-D-alanine + phosphate <=> ATP + D-alanyl-D-alanine + UDP-N-acetylmuramoyl-L-alanyl-D-gamma-glutamyl-L-lysine(3-)  (intracellular)
   Genes: PCRYO_RS12170 [Pcryo_2376]

4. UDP-N-acetylmuramoyl-L-alanyl-D-glutamate:(L)-meso-2,6-diaminoheptanedioate gamma-ligase (ADP-forming), EC 6.3.2.13
   H(+) + UDP-N-acetylmuramoyl-L-alanyl-D-gamma-glutamyl-meso-2,6-diaminoheptanedioate(4-) + ADP + phosphate <=> ATP + meso-2,6-diaminopimelic acid dizwitterion + UDP-N-acetylmuramoyl-L-alanyl-D-glutamate(4-)  (intracellular)
   Genes: PCRYO_RS12175 [Pcryo_2377] or MetaCyc_GHE9_2427_MONOMER

5. UDP-N-acetylmuramoyl-L-alanine:D-glutamate ligase(ADP-forming), EC 6.3.2.9
   H(+) + ADP + phosphate + UDP-N-acetylmuramoyl-L-alanyl-D-glutamate(4-) <=> UDP-N-acetylmuramoyl-L-alaninate(3-) + ATP + D-glutamate  (intracellular)
   Genes: murD [Pcryo_2343] or MetaCyc_GHE9_2392_MONOMER

6. UDP-N-acetylmuramate:L-alanine ligase (ADP-forming), EC 6.3.2.8
   H(+) + UDP-N-acetylmuramoyl-L-alaninate(3-) + ADP + phosphate <=> ATP + L-alanine zwitterion + UDP-N-acetyl-alpha-D-muramate  (intracellular)
   Genes: murC [Pcryo_2031] or MetaCyc_GHE9_2073_MONOMER

7. UDP-N-acetylmuramate:NADP+ oxidoreductase, EC 1.1.1.158
   H(+) + NADH(2-) + UDP-N-acetyl-3-O-(1-carboxylatovinyl)-alpha-D-glucosamine <=> UDP-N-acetyl-alpha-D-muramate + NAD(+)  (intracellular)
   Genes: murB [Pcryo_1470]

8. UDP-N-acetylmuramate:NADP+ oxidoreductase, EC 1.1.1.158
   H(+) + UDP-N-acetyl-3-O-(1-carboxylatovinyl)-alpha-D-glucosamine + NADPH <=> NADP(+) + UDP-N-acetyl-alpha-D-muramate  (intracellular)
   Genes: murB [Pcryo_1470] or MetaCyc_GHE9_1501_MONOMER

9. undecaprenyl-diphosphate phosphohydrolase, EC 3.6.1.27
   H2O + Undecaprenyl diphosphate <=> H(+) + ditrans,octacis-undecaprenyl phosphate + phosphate  (intracellular)
   Genes: PCRYO_RS10145 [Pcryo_1983]

10. UDPMurAc(oyl-L-Ala-D-gamma-Glu-L-Lys-D-Ala-D-Ala):undecaprenyl-phosphate phospho-N-acetylmuramoyl-pentapeptide-transferase, EC 2.7.8.13
   undecaprenyldiphosphonato-N-acetylmuramoyl-L-alanyl-D-gamma-glutamyl-L-lysyl-D-alanyl-D-alanine + UMP(2-) <=> UDP-N-acetyl-alpha-D-muramoyl-L-alanyl-gamma-D-glutamyl-L-lysyl-D-alanyl-D-alanine + ditrans,octacis-undecaprenyl phosphate  (intracellular)
   Genes: mraY [Pcryo_2375]

11. UDP-N-acetylmuramoyl-L-alanyl-gamma-D-glutamyl-meso-2,6-diaminopimeloyl-D-alanyl-D-alanine:undecaprenyl-phosphate phospho-N-acetylmuramoyl-pentapeptide-transferase, EC 2.7.8.13
   UDP-N-acetylmuramoyl-L-alanyl-D-glutamyl-6-carboxy-L-lysyl-D-alanyl-D-alanine + ditrans,octacis-undecaprenyl phosphate <=> N-acetylmuramoyl-L-alanyl-D-glutamyl-meso-2,6-diaminopimelyl-D-alanyl-D-alanine-diphosphoundecaprenol + UMP(2-)  (intracellular)
   Genes: mraY [Pcryo_2375] or MetaCyc_GHE9_2425_MONOMER

12. UDP-N-acetyl-D-glucosamine:undecaprenyl-diphospho-N-acetylmuramoyl-L-alanyl-gamma-D-glutamyl-meso-2,6-diaminopimeloyl-D-alanyl-D-alanine 4-beta-N-acetylglucosaminlytransferase, EC 2.4.1.227
   H(+) + N-acetylmuramoyl-L-alanyl-D-glutamyl-meso-2,6-diaminopimelyl-D-alanyl-D-alanine-diphosphoundecaprenyl-N-acetylglucosamine + UDP <=> N-acetylmuramoyl-L-alanyl-D-glutamyl-meso-2,6-diaminopimelyl-D-alanyl-D-alanine-diphosphoundecaprenol + UDP-N-acetyl-alpha-D-glucosamine(2-)  (intracellular)
   Genes: murG [Pcryo_2032] or MetaCyc_GHE9_2074_MONOMER

13. Phosphoenolpyruvate:UDP-N-acetyl-D-glucosamine 1-carboxyvinyl-transferase, EC 2.5.1.7
   UDP-N-acetyl-alpha-D-glucosamine(2-) + phosphoenolpyruvate <=> UDP-N-acetyl-3-O-(1-carboxylatovinyl)-alpha-D-glucosamine + phosphate  (intracellular)
   Genes: murA [Pcryo_2194] or MetaCyc_GHE9_2238_MONOMER

14. UDP-N-acetyl-D-glucosamine:N-acetyl-alpha-D-muramyl(oyl-L-Ala-gamma-D-Glu-L-Lys-D-Ala-D-Ala)-diphosphoundecaprenol 4-beta-N-acetylglucosaminlytransferase, EC 2.4.1.227
   H(+) + undecaprenyldiphosphonato-N-acetyl-(N-acetylglucosaminyl)muramoyl-L-alanyl-gamma-D-glutamyl-L-lysyl-D-alanyl-D-alanine + UDP <=> undecaprenyldiphosphonato-N-acetylmuramoyl-L-alanyl-D-gamma-glutamyl-L-lysyl-D-alanyl-D-alanine + UDP-N-acetyl-alpha-D-glucosamine(2-)  (intracellular)
   Genes: murG [Pcryo_2032] or MetaCyc_GHE9_2074_MONOMER

15. ATP:undecaprenol phosphotransferase, EC 2.7.1.66
   H(+) + ADP + ditrans,octacis-undecaprenyl phosphate <=> ATP + di-trans,poly-cis-undecaprenol  (intracellular)
   Genes: MetaCyc_GHE9_2025_MONOMER

Genes: PCRYO_RS12170, MetaCyc_GHE9_2426_MONOMER, PCRYO_RS12175, MetaCyc_GHE9_2427_MONOMER, murC, MetaCyc_GHE9_2073_MONOMER, murD, MetaCyc_GHE9_2392_MONOMER, PCRYO_RS10380, MetaCyc_GHE9_2072_MONOMER, murA, MetaCyc_GHE9_2238_MONOMER, murB, MetaCyc_GHE9_1501_MONOMER, PCRYO_RS10145, murG, MetaCyc_GHE9_2074_MONOMER, mraY, MetaCyc_GHE9_2425_MONOMER, MetaCyc_GHE9_2025_MONOMER